# Tryptophan metabolism - Acinetobacter ursingii
KEGG pathway aug00380
Organism: Acinetobacter ursingii (Prokaryotes > Bacteria > other Gammaproteobacteria > Acinetobacter)
Projected from a reference pathway through KEGG orthologs, so not all of it need apply to this organism.
Only part of this genome's gene assignments is listed here.
Class: Metabolism > Amino acid metabolism

Reactions
- 3-Hydroxyanthranilate => Cinnavalininate. 2 3-Hydroxyanthranilate + 4 Oxygen <=> Cinnavalininate + 2 Superoxide + 2 Hydrogen peroxide + 2 H+ (R02670, EC 1.11.1.6). Catalysed by catalase: URS_1504.
- (Indol-3-yl)acetamide => Indole-3-acetate. (Indol-3-yl)acetamide + H2O <=> Indole-3-acetate + Ammonia (R03096, EC 3.5.1.4). Catalysed by amidase: URS_2668.
- 3-Indoleacetonitrile => Indole-3-acetate. 3-Indoleacetonitrile + 2 H2O <=> Indole-3-acetate + Ammonia (R03093, EC 3.5.5.1). Catalysed by nitrilase: URS_3395.
- 2-Oxoadipate => Glutaryl-CoA. 2-Oxoadipate + CoA + NAD+ <=> Glutaryl-CoA + CO2 + NADH + H+ (R01933, EC 1.2.1.-). Catalysed by dihydrolipoyl dehydrogenase: URS_1625, URS_1892; 2-oxoglutarate dehydrogenase E2 component (dihydrolipoamide succinyltransferase): URS_1891.
- Glutaryl-CoA => Crotonoyl-CoA. Glutaryl-CoA + Electron-transferring flavoprotein <=> Crotonoyl-CoA + Reduced electron-transferring flavoprotein + CO2 (R02488, EC 1.3.8.6). Catalysed by glutaryl-CoA dehydrogenase: URS_2684.
- Crotonoyl-CoA => (S)-3-Hydroxybutanoyl-CoA. (S)-3-Hydroxybutanoyl-CoA <=> Crotonoyl-CoA + H2O (R03026, EC 4.2.1.17). Catalysed by enoyl-CoA hydratase: URS_2728; 3-hydroxyacyl-CoA dehydrogenase / enoyl-CoA hydratase / 3-hydroxybutyryl-CoA epimerase: URS_0486; 3-hydroxyacyl-CoA dehydrogenase / enoyl-CoA hydratase / 3-hydroxybutyryl-CoA epimerase / enoyl-CoA isomerase: URS_1387.
- (S)-3-Hydroxybutanoyl-CoA => Acetoacetyl-CoA. (S)-3-Hydroxybutanoyl-CoA + NAD+ <=> Acetoacetyl-CoA + NADH + H+ (R01975, EC 1.1.1.35). Catalysed by 3-hydroxyacyl-CoA dehydrogenase / enoyl-CoA hydratase / 3-hydroxybutyryl-CoA epimerase: URS_0486; 3-hydroxyacyl-CoA dehydrogenase / enoyl-CoA hydratase / 3-hydroxybutyryl-CoA epimerase / enoyl-CoA isomerase: URS_1387.
- Acetoacetyl-CoA => Acetyl-CoA. 2 Acetyl-CoA <=> CoA + Acetoacetyl-CoA (R00238, EC 2.3.1.9). Catalysed by acetyl-CoA C-acetyltransferase: URS_0087, URS_0485, URS_1640, URS_2637.
